A KEGG organism pathway
Organism: Pseudomonas muyukensis (Prokaryotes > Bacteria > other Gammaproteobacteria > Pseudomonas)
Derived from the reference map by orthology, which does not show that the pathway is active here.

Reactions
  2-Hydroxy-2,4-pentadienoate => 4-Hydroxy-2-oxopentanoate. 2-Hydroxy-2,4-pentadienoate + H2O <=> 4-Hydroxy-2-oxopentanoate (R02601, EC 4.2.1.80). Catalysed by 2-keto-4-pentenoate hydratase: mhpD (KSS95_17250).
  4-Hydroxy-2-oxopentanoate => Pyruvate + Acetaldehyde. Acetaldehyde + Pyruvate <=> 4-Hydroxy-2-oxopentanoate (R00750, EC 4.1.3.39). Catalysed by 4-hydroxy 2-oxovalerate aldolase: dmpG (KSS95_17240).
  Acetaldehyde => Acetyl-CoA. Acetaldehyde + CoA + NAD+ <=> Acetyl-CoA + NADH + H+ (R00228, EC 1.2.1.10). Catalysed by acetaldehyde dehydrogenase: KSS95_17245.

This pathway is Dioxin degradation - Pseudomonas muyukensis.
KEGG pathway pmuy00621
Class: Metabolism > Xenobiotics biodegradation and metabolism

Dioxins and dioxin-like compounds, including PCDDs, PCDFs and PCBs, are persistent organic pollutants (POPs) that are resistant to environmental degradation. However, POPs can be degraded by certain microorganisms with acquisition of a novel set of enzymes, such as biphenyl degradation by Paraburkholderia xenovorans LB400 involving four novel enzymes encoded in operon-like structures. DDT, another POP, and carbazol are also known to be degraded in similar pathways.
